EMBL GEMs Marivita cryptomonadis CL SK44: Pentose and glucuronate interconversions
Organism: Marivita cryptomonadis CL SK44
3 reactions and 2 genes.
The model file names no subsystems; reactions are grouped by the subsystem or pathway that their identifiers have in BiGG, VMH, KEGG or MetaCyc, so a group may be only a fragment of its pathway.

reaction | equation | compartment | EC | gene rule | PMID
Ribitol transport in via proton symporter | H+ [extracellular space] + Ribitol [extracellular space] => H+ [cytosol] + Ribitol [cytosol] | several | - | - | -
Ribitol dehydrogenase | NAD+ + Ribitol <=> H+ + NADH + D-Ribulose | cytosol | 1.1.1.56 | MCRY_RS20700 | -
RBK Dr | ATP + D-Ribulose => ADP + H+ + D-Ribulose 5-phosphate | cytosol | 2.7.1.16, 2.7.1.47 | MCRY_RS20695 | -